One subsystem of AGORA2 Fusobacterium nucleatum CTI 2, a genome-scale metabolic model of Fusobacterium nucleatum CTI 2, version 2.01: 18 reactions and 13 genes.

1. L-aspartate oxidase, EC 1.4.3.16
   L-aspartate + Water + O2 → Hydrogen peroxide + Ammonium + Oxaloacetate  (cytosol)
   Genes: HMPREF1539_RS08905

2. L-aspartate oxidase, EC 1.4.3.16
   L-aspartate + Fumarate → proton + Iminoaspartate + Succinate  (cytosol)

3. quinolinate synthase, EC 4.1.99.-
   Dihydroxyacetone phosphate + Iminoaspartate → 2 Water + hydrogenphosphate + quinolinate(2-)  (cytosol)
   Genes: HMPREF1539_RS08910

4. Nicotinate-Nucleotide Diphosphorylase (Carboxylating), EC 2.4.2.19
   2 proton + 5-Phospho-alpha-D-ribose 1-diphosphate + quinolinate(2-) → Carbon dioxide + Nicotinate D-ribonucleotide + Diphosphate  (cytosol)
   Genes: HMPREF1539_RS08900

5. Nicotinate-Nucleotide Adenylyltransferase, EC 2.7.7.1, 2.7.7.18
   ATP + proton + Nicotinate D-ribonucleotide → Deamino-NAD+ + Diphosphate  (cytosol)
   Genes: HMPREF1539_RS03680

6. NAD synthase (nh3), EC 6.3.1.5, 6.3.5.1
   ATP + Deamino-NAD+ + Ammonium → AMP + proton + Nicotinamide adenine dinucleotide + Diphosphate  (cytosol)
   Genes: HMPREF1539_RS03345

7. Nicotinate-nucleotide dimethylbenzimidazole phosphoribosyltransferase, EC 2.4.2.21
   5,6-Dimethylbenzimidazole + Nicotinate D-ribonucleotide → N1-(5-Phospho-alpha-D-ribosyl)-5,6-dimethylbenzimidazole + proton + Nicotinate  (cytosol)
   Genes: HMPREF1539_RS04780

8. nicotinic acid mononucleotide pyrophosphorylase, EC 6.3.4.21
   ATP + Water + Nicotinate + 5-Phospho-alpha-D-ribose 1-diphosphate → ADP + Nicotinate D-ribonucleotide + hydrogenphosphate + Diphosphate  (cytosol)
   Genes: HMPREF1539_RS07535

9. Nicotinate D-Ribonucleotide Phosphohydrolase, EC 3.1.3.-, 3.1.3.5
   Water + Nicotinate D-ribonucleotide → Nicotinate D-ribonucleoside + hydrogenphosphate  (cytosol)
   Genes: HMPREF1539_RS04975

10. nucleotide phosphatase, EC 2.4.2.1
   proton + Nicotinate + alpha-D-Ribose 1-phosphate ⇌ Nicotinate D-ribonucleoside + hydrogenphosphate  (cytosol)
   Genes: HMPREF1539_RS07315

11. Nicotinamide-D-Ribonucleotide Amidohydrolase, EC 3.5.1.42
   Water + NMN ⇌ Ammonium + Nicotinate D-ribonucleotide  (cytosol)
   Genes: HMPREF1539_RS09885

12. NAPRTase, EC 2.4.2.11
   proton + Nicotinate + 5-Phospho-alpha-D-ribose 1-diphosphate → Nicotinate D-ribonucleotide + Diphosphate  (cytosol)
   Genes: HMPREF1539_RS07535

13. L-aspartate oxidase, EC 1.4.3.16
   L-aspartate + O2 → Hydrogen peroxide + proton + Iminoaspartate  (cytosol)
   Genes: HMPREF1539_RS08905

14. NAD Kinase, EC 2.7.1.23
   ATP + Nicotinamide adenine dinucleotide → ADP + proton + Nicotinamide adenine dinucleotide phosphate  (cytosol)
   Genes: HMPREF1539_RS07955

15. NAD kinase (dTTP), EC 2.7.1.23
   dTTP + Nicotinamide adenine dinucleotide → dTDP + proton + Nicotinamide adenine dinucleotide phosphate  (cytosol)
   Genes: HMPREF1539_RS07955

16. nicotinamide-nucleotide adenylyltransferase, EC 2.7.7.1, 2.7.7.18
   ATP + proton + NMN → Nicotinamide adenine dinucleotide + Diphosphate  (cytosol)
   Genes: HMPREF1539_RS03680

17. NADH peroxidase
   Hydrogen peroxide + proton + Nicotinamide adenine dinucleotide - reduced → 2 Water + Nicotinamide adenine dinucleotide  (cytosol)
   Genes: HMPREF1539_RS09615 or HMPREF1539_RS09610

18. Purine-Nucleoside Phosphorylase, EC 2.4.2.-, 2.4.2.1
   hydrogenphosphate + N-Ribosylnicotinamide ⇌ proton + Nicotinamide + alpha-D-Ribose 1-phosphate  (cytosol)
   Genes: HMPREF1539_RS07315

Genes: HMPREF1539_RS08905, HMPREF1539_RS07955, HMPREF1539_RS03345, HMPREF1539_RS07535, HMPREF1539_RS03680, HMPREF1539_RS04780, HMPREF1539_RS08900, HMPREF1539_RS07315, HMPREF1539_RS09615, HMPREF1539_RS09610, HMPREF1539_RS04975, HMPREF1539_RS08910, HMPREF1539_RS09885

Subsystem: NAD metabolism